Vesicle trafficking > endocytic trafficking > Retromer-mediated protein recycling > regulatory factor (SNX1)
Brassica rapa, MapMan bin assignment (PLAZA 5.0)

Identifier: 22.4.2.2
Parent bin: Vesicle trafficking > endocytic trafficking > Retromer-mediated protein recycling

Genes assigned to this bin (1):
- BraA10t45066Z
